MapMan bin: RNA biosynthesis > RNA polymerase II-dependent transcription > transcription initiation > TFIIh basal transcription factor complex > core module > component TFB1
Species: Actinidia chinensis
Database: MapMan bin assignment (PLAZA 5.0)
Identifier: 15.3.3.5.1.4
Parent bin: RNA biosynthesis > RNA polymerase II-dependent transcription > transcription initiation > TFIIh basal transcription factor complex > core module

Genes assigned to this bin (2):
- Actinidia03659
- Actinidia00838
